Entner-Doudoroff pathway in Massilia antarctica P8398

Genome GCF_015689335.1 (Betaproteobacteria); 1 of 1 orthologous groups present.

- Eda, 2-keto-3-deoxy-6-phosphogluconate aldolase (COG0800; EC 4.1.2.14): IV454_RS15500 (WP_054266789.1, 207 aa), IV454_RS21805 (WP_206087799.1, 207 aa)
  2-dehydro-3-deoxy-6-phospho-D-gluconate = D-glyceraldehyde 3-phosphate + pyruvate
